RNA processing > pre-mRNA splicing > U2-type-intron-specific major spliceosome > U2 small nuclear ribonucleoprotein particle (snRNP) > splicing factor 3B complex > component SF3B5
Micromonas commoda, MapMan bin assignment (PLAZA 5.0)

Identifier: 16.2.1.2.4.5
Parent bin: RNA processing > pre-mRNA splicing > U2-type-intron-specific major spliceosome > U2 small nuclear ribonucleoprotein particle (snRNP) > splicing factor 3B complex

Genes assigned to this bin (1):
- MCO09G487
